RNA polymerase - Hyphococcus formosus
KEGG pathway hfo03020
Organism: Hyphococcus formosus (Prokaryotes > Bacteria > Alphaproteobacteria > Hyphococcus)
Projected from a reference pathway through KEGG orthologs, so not all of it need apply to this organism.
Only part of this genome's gene assignments is listed here.
Class: Genetic Information Processing > Transcription

Genes
- rpoB (ABFZ83_03500): DNA-directed RNA polymerase subunit beta [K03043; EC 2.7.7.6]
- rpoC (ABFZ83_03505): DNA-directed RNA polymerase subunit beta' [K03046; EC 2.7.7.6]
- rpoZ (ABFZ83_06145): DNA-directed RNA polymerase subunit omega [K03060; EC 2.7.7.6]
